Phytoene biosynthesis in Streptomyces fagopyri

Class: Carotenoid biosynthesis. Proteins placed by automatic annotation (unreviewed entries).

Other members. Genes: hpnD (GFH48_08110, A0A5Q0L9G9)
